Organism: Mycobacterium paraffinicum. Proteins placed by automatic annotation (unreviewed entries).

Sub-pathway: cob(II)yrinate a,c-diamide from precorrin-2 (aerobic route)
Step 9 of 10: hydrogenobyrinic acid a,c-diamide synthase (glutamine-hydrolyzing) (EC 6.3.5.9). Genes: cobB (BRW65_29635, A0A1Q4H8D8)
  hydrogenobyrinate + 2 L-glutamine + 2 ATP + 2 H2O = hydrogenobyrinate a,c-diamide + 2 L-glutamate + 2 ADP + 2 phosphate + 2 H(+) [RHEA:12544]

Sub-pathway: adenosylcobalamin from cob(II)yrinate a,c-diamide
Step 2 of 7: corrinoid adenosyltransferase (EC 2.5.1.17). Genes: BRW65_23150 (A0A1Q4HNV4)
  2 cob(II)alamin + reduced [electron-transfer flavoprotein] + 2 ATP = 2 adenosylcob(III)alamin + 2 triphosphate + oxidized [electron-transfer flavoprotein] + 3 H(+) [RHEA:28671]
  2 cob(II)yrinate a,c diamide + reduced [electron-transfer flavoprotein] + 2 ATP = 2 adenosylcob(III)yrinate a,c-diamide + 2 triphosphate + oxidized [electron-transfer flavoprotein] + 3 H(+) [RHEA:11528]
Step 5 of 7: adenosylcobinamide-phosphate guanylyltransferase (EC 2.7.7.62); adenosylcobinamide kinase (EC 2.7.1.156). Genes: BRW65_13790 (A0A1Q4HUI1)
  adenosylcob(III)inamide phosphate + GTP + H(+) = adenosylcob(III)inamide-GDP + diphosphate [RHEA:22712]
  adenosylcob(III)inamide + ATP = adenosylcob(III)inamide phosphate + ADP + H(+) [RHEA:15769]
  adenosylcob(III)inamide + GTP = adenosylcob(III)inamide phosphate + GDP + H(+) [RHEA:15765]
Step 7 of 7: adenosylcobinamide-GDP ribazoletransferase (EC 2.7.8.26). Genes: cobS (BRW65_13780, A0A1Q4HUG2)
  alpha-ribazole 5'-phosphate + adenosylcob(III)inamide-GDP = adenosylcob(III)alamin 5'-phosphate + GMP + H(+) [RHEA:23560]
  alpha-ribazole + adenosylcob(III)inamide-GDP = adenosylcob(III)alamin + GMP + H(+) [RHEA:16049]

Not placed at a step:
Other members. Genes: cobQ (BRW65_26405, A0A1Q4HIG3), cobD (BRW65_13585, A0A1Q4HUD8), BRW65_07600 (A0A1Q4HXZ5), BRW65_07595 (A0A1Q4HXZ8), BRW65_07615 (A0A1Q4HY25), BRW65_07590 (A0A1Q4HY38), BRW65_07620 (A0A1Q4HYH8)

Pathway: adenosylcobalamin biosynthesis (cofactor biosynthesis) in Mycobacterium paraffinicum.
